DTTP biosynthesis in Novosphingobium taihuense

Class: Pyrimidine metabolism. Proteins placed by automatic annotation (unreviewed entries).

Member: thymidylate synthase (EC 2.1.1.45). Genes: thyA (GGR37_002157, A0A7W7ABJ7)
  dUMP + (6R)-5,10-methylene-5,6,7,8-tetrahydrofolate = 7,8-dihydrofolate + dTMP [RHEA:12104]
